UDP-alpha-D-xylose biosynthesis in Anopheles christyi

Class: Nucleotide-sugar biosynthesis. Proteins placed by automatic annotation (unreviewed entries).

Sub-pathway: UDP-alpha-D-xylose from UDP-alpha-D-glucuronate
Step 1 of 1: UDP-glucuronate decarboxylase (EC 4.1.1.35). Genes: ACHR002187 (A0A182JUK5)
  UDP-alpha-D-glucuronate + H(+) = UDP-alpha-D-xylose + CO2 [RHEA:23916]
